One subsystem of Gut microbiome atlas model msp_1055, a genome-scale metabolic model of unclassified Roseburia (metagenomic species pangenome msp_1055): 6 reactions.
The model file names no subsystems; reactions are grouped by the subsystem or pathway that their identifiers have in BiGG, VMH, KEGG or MetaCyc, so a group may be only a fragment of its pathway.

1. Pyruvate:carbon-dioxide ligase (ADP-forming), EC 6.4.1.1
   ATP + Pyruvate + H2CO3 <=> ADP + Phosphate + Oxaloacetate + H+  (cytosol)

2. Citrate oxaloacetate-lyase ((pro-3S)-CH2COO- -> acetyl-CoA), EC 2.3.3.1, 2.3.3.3, 4.1.3.7
   H2O + Acetyl-CoA + Oxaloacetate => CoA + H+ + Citrate  (cytosol)

3. citrate hydro-lyase, EC 4.2.1.3, 4.2.1.4
   Citrate <=> H2O + cis-Aconitate  (cytosol)

4. isocitrate hydro-lyase, EC 4.2.1.3
   Isocitrate <=> H2O + cis-Aconitate  (cytosol)

5. (S)-Malate hydro-lyase, EC 4.2.1.2
   L-Malate <=> H2O + Fumarate  (cytosol)

6. Succinate:ubiquinone oxidoreductase, EC 1.3.5.1
   Succinate + Q <=> Fumarate + QH2  (cytosol)

Subsystem: Citrate cycle (TCA cycle)